Lipids in Thermaerobacter marianensis DSM 12885
Subsystem of EMBL GEMs Thermaerobacter marianensis DSM 12885, a genome-scale metabolic model of Thermaerobacter marianensis DSM 12885. It holds 6 reactions and 5 genes.
The model file names no subsystems; reactions are grouped by the subsystem or pathway that their identifiers have in BiGG, VMH, KEGG or MetaCyc, so a group may be only a fragment of its pathway.

- Acetyl-CoA + Decanoyl CoA <-> 3-Oxododecanoyl-CoA + CoA in the cytosol. Acetyl CoA C acyltransferase  decanoyl CoA (EC 2.3.1.16), encoded by WP_013495317.1.
- Acetyl-CoA + Dodecanoyl CoA n C120CoA <-> 3-Oxotetradecanoyl-CoA + CoA in the cytosol. Acetyl CoA C acyltransferase  dodecanoyl CoA, encoded by WP_013495317.1.
- O2 + 2 2-Methylbutanoyl-CoA -> 2 H2O + 2 Trans-2-Methylbut-2-enoyl-CoA in the cytosol. Acyl CoA dehydrogenase  2 methylbutnoyl CoA (EC 1.3.99.2), encoded by WP_013495466.1 or WP_042501340.1.
- NAD+ + Decanoyl CoA <-> Trans-Dec-2-enoyl-CoA + H+ + NADH in the cytosol. Acyl CoA dehydrogenase  decanoyl CoA (EC 1.1.1, 1.3.99.3), encoded by WP_013495673.1.
- NAD+ + Dodecanoyl CoA n C120CoA <-> H+ + NADH + Trans Dodec 2 enoyl CoA in the cytosol. Acyl CoA dehydrogenase  dodecanoyl CoA, encoded by WP_013495673.1.
- NAD+ + 3-Hydroxy-2-methylpropanoate -> H+ + NADH + S Methylmalonate semialdehyde in the cytosol. 3 hydroxyacyl CoA dehydrogenase, encoded by WP_013495316.1.

Genes: WP_013495317.1, WP_013495466.1, WP_042501340.1, WP_013495673.1, WP_013495316.1